One subsystem of EMBL GEMs Leptospira broomii serovar Hurstbridge str 5399, a genome-scale metabolic model of Leptospira broomii serovar Hurstbridge str 5399: 3 reactions and 4 genes.
The model file names no subsystems; reactions are grouped by the subsystem or pathway that their identifiers have in BiGG, VMH, KEGG or MetaCyc, so a group may be only a fragment of its pathway.

1. NAD kinase  dTTP, EC 2.7.1.23
   DTTP + NAD+ -> DTDP + H+ + NADP+  (cytosol)

2. Phosphoribosylformylglycinamidine synthase, EC 6.3.5.3
   ATP + N2-Formyl-N1-(5-phospho-D-ribosyl)glycinamide + L-Glutamine + H2O -> ADP + 2-(Formamido)-N1-(5-phospho-D-ribosyl)acetamidine + L-Glutamate + 2 H+ + Phosphate  (cytosol)
   Genes: WP_010568895.1 and WP_010570793.1 and WP_010570794.1

3. Phosphoribosylaminoimidazole synthetase, EC 6.3.3.1
   ATP + 2-(Formamido)-N1-(5-phospho-D-ribosyl)acetamidine -> ADP + 5-amino-1-(5-phospho-D-ribosyl)imidazole + H+ + Phosphate  (cytosol)
   Genes: WP_010570467.1

Genes: WP_010570467.1, WP_010568895.1, WP_010570793.1, WP_010570794.1

Subsystem: Nucleotides and nucleic acids